Molybdopterin biosynthesis in Pandoraea pneumonica

Class: Cofactor biosynthesis. Proteins placed by automatic annotation (unreviewed entries).

Member: molybdopterin synthase (EC 2.8.1.12). Genes: PPN31114_01153 (A0A5E4T208)
  2 [molybdopterin-synthase sulfur-carrier protein]-C-terminal-Gly-aminoethanethioate + cyclic pyranopterin phosphate + H2O = molybdopterin + 2 [molybdopterin-synthase sulfur-carrier protein]-C-terminal Gly-Gly + 2 H(+) [RHEA:26333]
Member: molybdopterin adenylyltransferase (EC 2.7.7.75). Genes: PPN31114_01604 (A0A5E4TTA5)
  molybdopterin + ATP + H(+) = adenylyl-molybdopterin + diphosphate [RHEA:31331]
Member: molybdopterin molybdotransferase (EC 2.10.1.1). Genes: PPN31114_01155 (A0A5E4T0T9), moeA_2 (PPN31114_03578, A0A5E4WZ00)
  adenylyl-molybdopterin + molybdate = Mo-molybdopterin + AMP + H(+) [RHEA:35047]
Member: GTP 3',8-cyclase (EC 4.1.99.22). Genes: moaA (PPN31114_03575, A0A5E4WZ37)
  GTP + AH2 + S-adenosyl-L-methionine = (8S)-3',8-cyclo-7,8-dihydroguanosine 5'-triphosphate + 5'-deoxyadenosine + L-methionine + A + H(+) [RHEA:49576]
Member: cyclic pyranopterin monophosphate synthase (EC 4.6.1.17). Genes: moaC (PPN31114_04510, A0A5E4YHU4)
  (8S)-3',8-cyclo-7,8-dihydroguanosine 5'-triphosphate = cyclic pyranopterin phosphate + diphosphate [RHEA:49580]
Other members. Genes: moaD (PPN31114_01154, A0A5E4T631)
